2763645.3 (emmamglass/ProbioticsAndWomensHealth): Propanoate metabolism
Organism: Lentihominibacter hominis
8 reactions and 11 genes.
The model file names no subsystems; reactions are grouped by the subsystem or pathway that their identifiers have in BiGG, VMH, KEGG or MetaCyc, so a group may be only a fragment of its pathway.
The model names genes by KEGG entries, such as amij:EQM06_01290. These are probably homologs, not this organism's own genes.

- Glycerone-phosphate -> Phosphate + 2-Oxopropanal in the cytosol. Glycerone-Phosphate Phosphate-Lyase (Methylglyoxal-Forming) (EC 4.2.3.3), encoded by amij:EQM06_01290.
- 2-Hydroxybutyrate + NAD <-> NADH + H+ + 2-Oxobutyrate in the cytosol. 2-Hydroxybutyrate:NAD+ oxidoreductase (EC 1.1.1.27), encoded by cmv:CMUST_14595.
- CoA + 2-Oxobutyrate + 2 Oxidizedferredoxin <-> CO2 + H+ + Propionyl-CoA + 2 Reducedferredoxin in the cytosol. 2-oxobutanoate:ferredoxin 2-oxidoreductase (CoA-propanoylating) (EC 1.2.7.1, 1.2.7.2), encoded by amij:EQM06_07020 or amic:Ami3637_14280 or amic:Ami3637_14285 or amij:EQM06_07035.
- Propionyl-CoA + Phosphate <-> Propionyl phosphate + CoA in the cytosol. PTAALT-RXN (EC 2.3.1.-, 2.3.1.222, 2.3.1.8), encoded by ehl:EHLA_1021.
- Propionate + ATP <-> ADP + Propionyl phosphate in the cytosol. ATP:propanoate phosphotransferase (EC 2.7.2.1, 2.7.2.15), encoded by amij:EQM06_05960.
- Lactoyl-CoA + Propionate <-> Propionyl-CoA + L-Lactate in the cytosol. Lactoyl-Coa:Propanoate Coa-Transferase (EC 2.8.3.-, 2.8.3.1), encoded by cct:CC1_15840.
- CoA + 2-Oxobutyrate <-> Formate + Propionyl-CoA in the cytosol. 2-Oxobutanoate formate lyase (EC 2.3.1.-, 2.3.1.54), encoded by acac:EYQ97_01365.
- 1,2-Propanediol + NAD <-> L-Lactaldehyde + NADH + H+ in the cytosol. Propane-1,2-diol:NAD+ oxidoreductase (EC 1.1.1.77), encoded by bprs:CK3_09620.

Genes: ehl:EHLA_1021, amij:EQM06_07020, amic:Ami3637_14280, amic:Ami3637_14285, amij:EQM06_07035, amij:EQM06_01290, cmv:CMUST_14595, amij:EQM06_05960, cct:CC1_15840, bprs:CK3_09620, acac:EYQ97_01365